panAsp_v1 (panAsp-GEM): Methane metabolism
Organism: Aspergillus oryzae
4 reactions and 3 genes.

reaction | equation | compartment | EC | gene rule | PMID
ATP:D-fructose-6-phosphate 1-phosphotransferase | ATP + D-Fructose 6-phosphate <=> ADP + D-Fructose 1,6-bisphosphate | cytoplasm | 2.7.1.11 | cluster_10231 | -
D-fructose-1,6-bisphosphate D-glyceraldehyde-3-phosphate-lyase (glycerone-phosphate-forming) | D-Fructose 1,6-bisphosphate <=> D-glyceraldehyde 3-phosphate + glycerone phosphate | cytoplasm | 4.1.2.13 | cluster_14324 | -
S-(hydroxymethyl)glutathione formaldehyde-lyase (glutathione-forming); | formaldehyde + glutathione <=> S-(hydroxymethyl)glutathione | cytoplasm | 4.4.1.22 | - | -
S-(hydroxymethyl)glutathione dehydrogenase | S-(hydroxymethyl)glutathione + NAD(+) <=> S-formylglutathione + H(+) (energy metabolism) + NADH | cytoplasm | 1.1.1.284 | cluster_10793 | -

Genes: cluster_10231, cluster_14324, cluster_10793